Lipid IV(A) biosynthesis in Prevotella pectinovora

Class: Glycolipid biosynthesis. Proteins placed by automatic annotation (unreviewed entries).

Sub-pathway: lipid IV(A) from (3R)-3-hydroxytetradecanoyl-[acyl-carrier-protein] and UDP-N-acetyl-alpha-D-glucosamine
Step 2 of 6: UDP-3-O-acyl-N-acetylglucosamine deacetylase (EC 3.5.1.108); 3-hydroxyacyl-[acyl-carrier-protein] dehydratase (EC 4.2.1.59). Genes: fabZ (ST44_01925, A0A0D0IWQ0)
  a UDP-3-O-[(3R)-3-hydroxyacyl]-N-acetyl-alpha-D-glucosamine + H2O = a UDP-3-O-[(3R)-3-hydroxyacyl]-alpha-D-glucosamine + acetate [RHEA:67816]
  a (3R)-hydroxyacyl-[ACP] = a (2E)-enoyl-[ACP] + H2O [RHEA:13097]
Step 6 of 6: tetraacyldisaccharide 4'-kinase (EC 2.7.1.130). Genes: lpxK (ST44_06140, A0A0D0IWF4)
  a lipid A disaccharide + ATP = a lipid IVA + ADP + H(+) [RHEA:67840]
